S-adenosyl-L-methionine biosynthesis in Flammeovirga pectinis

Class: Amino-acid biosynthesis. Proteins placed by automatic annotation (unreviewed entries).

Sub-pathway: S-adenosyl-L-methionine from L-methionine
Step 1 of 1: methionine adenosyltransferase (EC 2.5.1.6). Genes: metK (EI427_02530, A0A3Q9FJM4)
  L-methionine + ATP + H2O = S-adenosyl-L-methionine + phosphate + diphosphate [RHEA:21080]
